Peptidoglycan biosynthesis in Lysinibacillus composti

Class: Cell wall biogenesis. Proteins placed by automatic annotation (unreviewed entries).

Member: D-alanine--D-alanine ligase (EC 6.3.2.4). Genes: ddl (EBB45_18905, A0A3N9U4T3)
  2 D-alanine + ATP = D-alanyl-D-alanine + ADP + phosphate + H(+) [RHEA:11224]
Member: UDP-N-acetylmuramate dehydrogenase (EC 1.3.1.98). Genes: murB (EBB45_14445, A0A3N9UN67)
  UDP-N-acetyl-alpha-D-muramate + NADP(+) = UDP-N-acetyl-3-O-(1-carboxyvinyl)-alpha-D-glucosamine + NADPH + H(+) [RHEA:12248]
Member: glutamate racemase (EC 5.1.1.3). Genes: racE (EBB45_02710, A0A3N9UMJ0)
  L-glutamate = D-glutamate [RHEA:12813]
Member: UDP-N-acetylmuramoyl-L-alanine--D-glutamate ligase (EC 6.3.2.9). Genes: murD (EBB45_08715, A0A3N9UHW4)
  UDP-N-acetyl-alpha-D-muramoyl-L-alanine + D-glutamate + ATP = UDP-N-acetyl-alpha-D-muramoyl-L-alanyl-D-glutamate + ADP + phosphate + H(+) [RHEA:16429]
Member: UDP-N-acetylglucosamine 1-carboxyvinyltransferase (EC 2.5.1.7). Genes: murA (EBB45_05200, A0A3N9UHF6), murA (EBB45_05345, A0A3N9UJI0)
  phosphoenolpyruvate + UDP-N-acetyl-alpha-D-glucosamine = UDP-N-acetyl-3-O-(1-carboxyvinyl)-alpha-D-glucosamine + phosphate [RHEA:18681]
Member: UDP-N-acetylmuramate--L-alanine ligase (EC 6.3.2.8). Genes: murC (EBB45_03240, A0A3N9UMV4)
  UDP-N-acetyl-alpha-D-muramate + L-alanine + ATP = UDP-N-acetyl-alpha-D-muramoyl-L-alanine + ADP + phosphate + H(+) [RHEA:23372]
Member: UDP-N-acetylmuramoyl-L-alanyl-D-glutamate--2,6-diaminopimelate ligase (EC 6.3.2.13). Genes: murE (EBB45_08845, A0A3N9URC3)
  UDP-N-acetyl-alpha-D-muramoyl-L-alanyl-D-glutamate + meso-2,6-diaminopimelate + ATP = UDP-N-acetyl-alpha-D-muramoyl-L-alanyl-gamma-D-glutamyl-meso-2,6-diaminopimelate + ADP + phosphate + H(+) [RHEA:23676]
Member: UDP-N-acetylmuramoyl-tripeptide--D-alanyl-D-alanine ligase (EC 6.3.2.10). Genes: murF (EBB45_18900, A0A3N9U4R3)
  D-alanyl-D-alanine + UDP-N-acetyl-alpha-D-muramoyl-L-alanyl-gamma-D-glutamyl-meso-2,6-diaminopimelate + ATP = UDP-N-acetyl-alpha-D-muramoyl-L-alanyl-gamma-D-glutamyl-meso-2,6-diaminopimeloyl-D-alanyl-D-alanine + ADP + phosphate + H(+) [RHEA:28374]
Member: phospho-N-acetylmuramoyl-pentapeptide-transferase (EC 2.7.8.13). Genes: mraY (EBB45_08720, A0A3N9UFU3)
  UDP-N-acetyl-alpha-D-muramoyl-L-alanyl-gamma-D-glutamyl-meso-2,6-diaminopimeloyl-D-alanyl-D-alanine + di-trans,octa-cis-undecaprenyl phosphate = di-trans,octa-cis-undecaprenyl diphospho-N-acetyl-alpha-D-muramoyl-L-alanyl-D-glutamyl-meso-2,6-diaminopimeloyl-D-alanyl-D-alanine + UMP [RHEA:28386]
Member: undecaprenyldiphospho-muramoylpentapeptide beta-N-acetylglucosaminyltransferase (EC 2.4.1.227). Genes: murG (EBB45_04120, A0A3N9UI86)
  di-trans,octa-cis-undecaprenyl diphospho-N-acetyl-alpha-D-muramoyl-L-alanyl-D-glutamyl-meso-2,6-diaminopimeloyl-D-alanyl-D-alanine + UDP-N-acetyl-alpha-D-glucosamine = di-trans,octa-cis-undecaprenyl diphospho-[N-acetyl-alpha-D-glucosaminyl-(1->4)]-N-acetyl-alpha-D-muramoyl-L-alanyl-D-glutamyl-meso-2,6-diaminopimeloyl-D-alanyl-D-alanine + UDP + H(+) [RHEA:31227]
Other members. Genes: EBB45_18615 (A0A3N9U6U3), murJ (EBB45_14765, A0A3N9UBK4), EBB45_08725 (A0A3N9UG01), EBB45_08730 (A0A3N9UG15), EBB45_07640 (A0A3N9URX3), murE (EBB45_06280, A0A3N9US39), EBB45_01825 (A0A3N9UW19)
